AGORA2 Paraprevotella xylaniphila YIT 11841: Pentose phosphate pathway
Organism: Paraprevotella xylaniphila YIT 11841
17 reactions and 15 genes.
Reactions are grouped by the subsystem they have in other AGORA2 strains.

1. 2-dehydro-3-deoxy-D-gluconate-6-phosphate, EC 4.1.2.14
   2-Dehydro-3-deoxy-D-gluconate 6-phosphate <-> Glyceraldehyde 3-phosphate + Pyruvate  (cytoplasm)
   Genes: 762982.3.2583_1.peg
   MetaNetX MNXR55318

2. 2-Deoxy-D-ribose-5-phosphate acetaldehyde-lyase, EC 4.1.2.4
   2-deoxy-D-ribose 5-phosphate(2-) <-> Acetaldehyde + Glyceraldehyde 3-phosphate  (cytoplasm)
   Genes: g.3278.peg.1936
   MetaNetX MNXR50871

3. Transketolase, EC 2.2.1.1
   alpha-D-Ribose 5-phosphate + D-xylulose 5-phosphate(2-) <-> Glyceraldehyde 3-phosphate + Sedoheptulose 7-phosphate  (cytoplasm)
   Genes: 762982.3.94_42.peg
   MetaNetX MNXR104868

4. Transketolase, EC 2.2.1.1
   D-Erythrose 4-phosphate + D-xylulose 5-phosphate(2-) <-> D-Fructose 6-phosphate + Glyceraldehyde 3-phosphate  (cytoplasm)
   Genes: 762982.3.94_42.peg
   KEGG R01830; MetaNetX MNXR104869

5. ATPSedoheptulose 7-phosphate 1-phosphotransferase, EC 2.7.1.11
   ATP + Sedoheptulose 7-phosphate -> ADP + H+ + Sedoheptulose 1,7-bisphosphate  (cytoplasm)
   Genes: g.3278.peg.741
   MetaNetX MNXR4174

6. Sedoheptulose 1,7-bisphosphate D-glyceraldehyde-3-phosphate-lyase, EC 4.1.2.13
   Sedoheptulose 1,7-bisphosphate <-> Dihydroxyacetone phosphate + D-Erythrose 4-phosphate  (cytoplasm)
   Genes: g.3278.peg.2712
   MetaNetX MNXR2186

7. beta-D-Glucose-6-phosphateNADP+ 1-oxoreductase, EC 1.1.1.49
   beta-D-glucose 6-phosphate + NADP+ <-> 6-phospho-D-glucono-1,5-lactone + H+ + NADPH  (cytoplasm)
   Genes: 762982.3.2828_46.peg
   MetaNetX MNXR2456

8. Glucose 6-Phosphate Dehydrogenase, EC 1.1.1.363, 1.1.1.49
   D-Glucose 6-phosphate + NADP+ <-> 6-phospho-D-glucono-1,5-lactone + H+ + NADPH  (cytoplasm)
   Genes: 762982.3.2828_46.peg
   Rhea 15844; KEGG R00835; MetaNetX MNXR99907

9. Phosphogluconate Dehydrogenase, EC 1.1.1.351, 1.1.1.44
   6-Phospho-D-gluconate + NADP+ -> CO2 + NADPH + D-ribulose 5-phosphate(2-)  (cytoplasm)
   Genes: 762982.3.2827_18.peg
   Rhea 10119; KEGG R01528; MetaNetX MNXR100389

10. Ribulose 5-Phosphate 3-Epimerase, EC 5.1.3.1
   D-ribulose 5-phosphate(2-) <-> D-xylulose 5-phosphate(2-)  (cytoplasm)
   Genes: g.3278.peg.2151 or g.3278.peg.2341
   KEGG R01529; MetaNetX MNXR104083

11. Ribose-5-Phosphate Isomerase, EC 5.3.1.6
   alpha-D-Ribose 5-phosphate <-> D-ribulose 5-phosphate(2-)  (cytoplasm)
   Genes: 762982.3.95_40.peg
   MetaNetX MNXR104084

12. Phosphopentomutase, EC 5.4.2.-, 5.4.2.2, 5.4.2.7
   alpha-D-Ribose 1-phosphate <-> alpha-D-Ribose 5-phosphate  (cytoplasm)
   Genes: g.3278.peg.1616 or g.3278.peg.2366
   MetaNetX MNXR103115

13. Phosphoribosylpyrophosphate Synthetase, EC 2.7.6.1
   ATP + alpha-D-Ribose 5-phosphate <-> AMP + H+ + 5-Phospho-alpha-D-ribose 1-diphosphate  (cytoplasm)
   Genes: g.3278.peg.2051
   MetaNetX MNXR103215

14. D-Ribulokinase, EC 2.7.1.47
   ATP + D-ribulose -> ADP + H+ + D-ribulose 5-phosphate(2-)  (cytoplasm)
   Genes: g.3278.peg.3053

15. L-ribulokinase (L-ribulose), EC 2.7.1.16
   ATP + L-Ribulose -> ADP + H+ + L-Ribulose 5-phosphate  (cytoplasm)
   Genes: g.3278.peg.3053
   MetaNetX MNXR5448

16. Xylulokinase, EC 2.7.1.17
   ATP + D-xylulose -> ADP + H+ + D-xylulose 5-phosphate(2-)  (cytoplasm)
   Genes: g.3278.peg.8
   KEGG R01639; MetaNetX MNXR105255

17. 2-Deoxy-D-Ribose 1-Phosphate 1, 5-Phosphomutase Ec:5.4.2.7
   2-Deoxy-D-ribose 1-phosphate <-> 2-deoxy-D-ribose 5-phosphate(2-)  (cytoplasm)
   Genes: g.3278.peg.2366
   MetaNetX MNXR4396